Type V secretion system in Yoonia vestfoldensis SMR4r

Genome GCF_002158905.1 (Alphaproteobacteria); 1 of 4 orthologous groups present.

- TamB, Autotransporter translocation and assembly protein TamB (COG2911): LOKVESSMR4R_RS20735 (WP_087205846.1, 1420 aa)
Not found in this genome: FhaC (COG2831), Hia (COG5295), EstA (COG5571)
